# Protein translocation > nucleus > nucleocytoplasmic transport > cargo receptor activities > import karyopherin (SAD2/EMA1)

Organism: Brassica oleracea
Source: MapMan bin assignment (PLAZA 5.0)

Genes assigned to this bin (6):
BolC4t27579H BolC8t48963H BolC4t23379H BolC3t14469H BolC4t24933H BolC6t37745H

Identifier: 23.5.1.2.8
Parent bin: Protein translocation > nucleus > nucleocytoplasmic transport > cargo receptor activities
